Fatty acid biosynthesis in Streptomyces liangshanensis

Class: Lipid metabolism. Proteins placed by automatic annotation (unreviewed entries).

Member: beta-ketoacyl-[acyl-carrier-protein] synthase III (EC 2.3.1.180). Genes: fabH (HA039_05035, A0A6G9GUY0), HA039_14520 (A0A6G9GYN6), fabH (HA039_18550, A0A6G9H1N9), fabH (HA039_24285, A0A6G9H367)
  malonyl-[ACP] + acetyl-CoA + H(+) = 3-oxobutanoyl-[ACP] + CO2 + CoA [RHEA:12080]
Member: 3-oxoacyl-[acyl-carrier-protein] reductase (EC 1.1.1.100). Genes: fabG (HA039_20585, A0A6G9H270), fabG (HA039_26880, A0A6G9H4Q6)
  a (3R)-hydroxyacyl-[ACP] + NADP(+) = a 3-oxoacyl-[ACP] + NADPH + H(+) [RHEA:17397]
Member: beta-ketoacyl-[acyl-carrier-protein] synthase I (EC 2.3.1.41); beta-ketoacyl-[acyl-carrier-protein] synthase II (EC 2.3.1.179). Genes: fabF (HA039_24275, A0A6G9H3V7)
  a fatty acyl-[ACP] + malonyl-[ACP] + H(+) = a 3-oxoacyl-[ACP] + holo-[ACP] + CO2 [RHEA:22836]
  (9Z)-hexadecenoyl-[ACP] + malonyl-[ACP] + H(+) = 3-oxo-(11Z)-octadecenoyl-[ACP] + holo-[ACP] + CO2 [RHEA:55040]
Other members. Genes: acpP (HA039_14015, A0A6G9GYE4), acpP (HA039_24280, A0A6G9H4D3)
